XMP biosynthesis via de novo pathway in Nitrosomonas nitrosa

Class: Purine metabolism. Proteins placed by automatic annotation (unreviewed entries).

Sub-pathway: XMP from IMP
Step 1 of 1: IMP dehydrogenase (EC 1.1.1.205). Genes: guaB (SAMN05421880_12340, A0A1I4SA62)
  IMP + NAD(+) + H2O = XMP + NADH + H(+) [RHEA:11708]
